L-tryptophan biosynthesis in Schaalia odontolytica

Class: Amino-acid biosynthesis. Proteins placed by automatic annotation (unreviewed entries).

Sub-pathway: L-tryptophan from chorismate
Step 2 of 5: anthranilate phosphoribosyltransferase (EC 2.4.2.18). Genes: trpD (APY09_07030, A0A0V8RT99), trpD (NCTC9935_00497, A0A2X0TYF1)
  N-(5-phospho-beta-D-ribosyl)anthranilate + diphosphate = 5-phospho-alpha-D-ribose 1-diphosphate + anthranilate [RHEA:11768]
Step 4 of 5: indole-3-glycerol-phosphate synthase (EC 4.1.1.48). Genes: trpC (APY09_08095, A0A0V8RQY9), trpC (NCTC9935_02082, A0A2X0UH68)
  1-(2-carboxyphenylamino)-1-deoxy-D-ribulose 5-phosphate + H(+) = (1S,2R)-1-C-(indol-3-yl)glycerol 3-phosphate + CO2 + H2O [RHEA:23476]
Step 5 of 5: tryptophan synthase (EC 4.2.1.20). Genes: trpA (APY09_08085, A0A0V8RR29), trpB (APY09_08090, A0A0V8RRC6), trpA (NCTC9935_02080, A0A2X0U5X9), trpB (NCTC9935_02081, A0A2X0VGB2)
  (1S,2R)-1-C-(indol-3-yl)glycerol 3-phosphate + L-serine = D-glyceraldehyde 3-phosphate + L-tryptophan + H2O [RHEA:10532]
